MapMan bin: Coenzyme metabolism > tetrahydrofolate metabolism > p-aminobenzoate biosynthesis > aminodeoxychorismate synthase
Species: Lolium perenne
Database: MapMan bin assignment (PLAZA 5.0)
Identifier: 7.5.1.1
Parent bin: Coenzyme metabolism > tetrahydrofolate metabolism > p-aminobenzoate biosynthesis

Genes assigned to this bin (1):
- V3.Lp_chr7_0.1G10612
